Pathway: Purine metabolism - Melaminivora jejuensis
KEGG pathway mje00230
Organism: Melaminivora jejuensis (Prokaryotes > Bacteria > Betaproteobacteria > Melaminivora)
The steps and any description are KEGG's general ones. This genome's genes are matched to them by orthology.
Class: Metabolism > Nucleotide metabolism

De novo purine biosynthesis, PRPP + glutamine => IMP (module M00048, complete in this genome)
1) 5-Phospho-alpha-D-ribose 1-diphosphate + L-Glutamine => 5-Phosphoribosylamine. 5-Phosphoribosylamine + Diphosphate + L-Glutamate <=> L-Glutamine + 5-Phospho-alpha-D-ribose 1-diphosphate + H2O (R01072, EC 2.4.2.14). Catalysed by amidophosphoribosyltransferase: purF (LVC68_09625).
2) 5-Phosphoribosylamine => 5'-Phosphoribosylglycinamide. ATP + 5-Phosphoribosylamine + Glycine <=> ADP + Orthophosphate + 5'-Phosphoribosylglycinamide (R04144, EC 6.3.4.13). Catalysed by phosphoribosylamine---glycine ligase: purD (LVC68_07030).
3) 5'-Phosphoribosylglycinamide => 5'-Phosphoribosyl-N-formylglycinamide. 10-Formyltetrahydrofolate + 5'-Phosphoribosylglycinamide <=> Tetrahydrofolate + 5'-Phosphoribosyl-N-formylglycinamide (R04325, EC 2.1.2.2). Catalysed by phosphoribosylglycinamide formyltransferase 1: purN (LVC68_05380).
4) 5'-Phosphoribosyl-N-formylglycinamide => 2-(Formamido)-N1-(5'-phosphoribosyl)acetamidine. ATP + 5'-Phosphoribosyl-N-formylglycinamide + L-Glutamine + H2O <=> ADP + Orthophosphate + 2-(Formamido)-N1-(5'-phosphoribosyl)acetamidine + L-Glutamate (R04463, EC 6.3.5.3). Catalysed by phosphoribosylformylglycinamidine synthase: purL (LVC68_10300).
5) 2-(Formamido)-N1-(5'-phosphoribosyl)acetamidine => Aminoimidazole ribotide. ATP + 2-(Formamido)-N1-(5'-phosphoribosyl)acetamidine <=> ADP + Orthophosphate + Aminoimidazole ribotide (R04208, EC 6.3.3.1). Catalysed by phosphoribosylformylglycinamidine cyclo-ligase: purM (LVC68_12650).
6) Aminoimidazole ribotide => 5-Carboxyamino-1-(5-phospho-D-ribosyl)imidazole. ATP + Aminoimidazole ribotide + HCO3- <=> ADP + Orthophosphate + 5-Carboxyamino-1-(5-phospho-D-ribosyl)imidazole (R07404, EC 6.3.4.18). Catalysed by 5-(carboxyamino)imidazole ribonucleotide synthase: LVC68_15575.
7) 5-Carboxyamino-1-(5-phospho-D-ribosyl)imidazole <=> 1-(5-Phospho-D-ribosyl)-5-amino-4-imidazolecarboxylate (R07405, EC 5.4.99.18). Catalysed by 5-(carboxyamino)imidazole ribonucleotide mutase: purE (LVC68_15570).
8) 1-(5-Phospho-D-ribosyl)-5-amino-4-imidazolecarboxylate <=> 1-(5'-Phosphoribosyl)-5-amino-4-(N-succinocarboxamide)-imidazole. ATP + 1-(5-Phospho-D-ribosyl)-5-amino-4-imidazolecarboxylate + L-Aspartate <=> ADP + Orthophosphate + 1-(5'-Phosphoribosyl)-5-amino-4-(N-succinocarboxamide)-imidazole (R04591, EC 6.3.2.6). Catalysed by phosphoribosylaminoimidazole-succinocarboxamide synthase: LVC68_15560.
9) 1-(5'-Phosphoribosyl)-5-amino-4-(N-succinocarboxamide)-imidazole <=> 1-(5'-Phosphoribosyl)-5-amino-4-imidazolecarboxamide. 1-(5'-Phosphoribosyl)-5-amino-4-(N-succinocarboxamide)-imidazole <=> Fumarate + 1-(5'-Phosphoribosyl)-5-amino-4-imidazolecarboxamide (R04559, EC 4.3.2.2). Catalysed by adenylosuccinate lyase: purB (LVC68_15780).
10) 1-(5'-Phosphoribosyl)-5-amino-4-imidazolecarboxamide => 1-(5'-Phosphoribosyl)-5-formamido-4-imidazolecarboxamide. 10-Formyltetrahydrofolate + 1-(5'-Phosphoribosyl)-5-amino-4-imidazolecarboxamide <=> Tetrahydrofolate + 1-(5'-Phosphoribosyl)-5-formamido-4-imidazolecarboxamide (R04560, EC 2.1.2.3). Catalysed by phosphoribosylaminoimidazolecarboxamide formyltransferase / IMP cyclohydrolase: purH (LVC68_03320).
11) 1-(5'-Phosphoribosyl)-5-formamido-4-imidazolecarboxamide <=> IMP. IMP + H2O <=> 1-(5'-Phosphoribosyl)-5-formamido-4-imidazolecarboxamide (R01127, EC 3.5.4.10). Catalysed by phosphoribosylaminoimidazolecarboxamide formyltransferase / IMP cyclohydrolase: purH.

Adenine ribonucleotide degradation, AMP => Urate (module M00958, complete in this genome)
1) AMP => IMP. Reaction R00181. No gene is listed for this step.
2) IMP => Inosine. IMP + H2O <=> Inosine + Orthophosphate (R01126, EC 3.1.3.5). Catalysed by 5'-nucleotidase: LVC68_13875; 5'/3'-nucleotidase: surE (LVC68_10835); 5'-nucleotidase / UDP-sugar diphosphatase: LVC68_13735.
3) From the substrate of step 1: AMP => Adenosine. AMP + H2O <=> Adenosine + Orthophosphate (R00183, EC 3.1.3.5). Catalysed by 5'-nucleotidase: LVC68_13875; 5'/3'-nucleotidase: surE; 5'-nucleotidase / UDP-sugar diphosphatase: LVC68_13735.
4) Adenosine => Inosine. Adenosine + H2O <=> Inosine + Ammonia (R01560, EC 3.5.4.4). Catalysed by adenosine deaminase: LVC68_13800; purine-nucleoside/S-methyl-5'-thioadenosine phosphorylase / adenosine deaminase: pgeF (LVC68_09105).
5) Inosine <=> Hypoxanthine. Inosine + Orthophosphate <=> Hypoxanthine + alpha-D-Ribose 1-phosphate (R01863, EC 2.4.2.1). Catalysed by purine-nucleoside/S-methyl-5'-thioadenosine phosphorylase / adenosine deaminase: pgeF; purine/pyrimidine-nucleoside phosphorylase: LVC68_09655.
6) Hypoxanthine => Xanthine. Hypoxanthine + NAD+ + H2O <=> Xanthine + NADH + H+ (R01768, EC 1.17.1.4). Catalysed by xanthine dehydrogenase YagR molybdenum-binding subunit: LVC68_05660; xanthine dehydrogenase YagS FAD-binding subunit: LVC68_05665; xanthine dehydrogenase small subunit: xdhA (LVC68_05135); xanthine dehydrogenase large subunit: xdhB (LVC68_05130); xanthine dehydrogenase YagT iron-sulfur-binding subunit: LVC68_05670.
7) Xanthine => Urate. Xanthine + NAD+ + H2O <=> Urate + NADH + H+ (R02103, EC 1.17.1.4). Catalysed by xanthine dehydrogenase YagR molybdenum-binding subunit: LVC68_05660; xanthine dehydrogenase YagS FAD-binding subunit: LVC68_05665; xanthine dehydrogenase small subunit: xdhA; xanthine dehydrogenase large subunit: xdhB; xanthine dehydrogenase YagT iron-sulfur-binding subunit: LVC68_05670.

Guanine ribonucleotide biosynthesis, IMP => GDP,GTP (module M00050, complete in this genome)
1) IMP => Xanthosine 5'-phosphate. IMP + NAD+ + H2O <=> Xanthosine 5'-phosphate + NADH + H+ (R01130, EC 1.1.1.205). Catalysed by IMP dehydrogenase: guaB (LVC68_10005).
2) Xanthosine 5'-phosphate => GMP. ATP + Xanthosine 5'-phosphate + Ammonia <=> AMP + Diphosphate + GMP (R01230, EC 6.3.5.2). Catalysed by GMP synthase (glutamine-hydrolysing): guaA (LVC68_09995). Alternatively: ATP + Xanthosine 5'-phosphate + L-Glutamine + H2O <=> AMP + Diphosphate + GMP + L-Glutamate (R01231, EC 6.3.5.2). Catalysed by GMP synthase (glutamine-hydrolysing): guaA.
3) GMP <=> GDP. ATP + GMP <=> ADP + GDP (R00332, EC 2.7.4.8). Catalysed by guanylate kinase: gmk (LVC68_04425).
4) GDP <=> GTP. ATP + GDP <=> ADP + GTP (R00330, EC 2.7.4.6). Catalysed by nucleoside-diphosphate kinase: ndk (LVC68_10805).

Adenine ribonucleotide biosynthesis, IMP => ADP,ATP (module M00049, complete in this genome)
1) IMP => N6-(1,2-Dicarboxyethyl)-AMP. GTP + IMP + L-Aspartate <=> GDP + Orthophosphate + N6-(1,2-Dicarboxyethyl)-AMP (R01135, EC 6.3.4.4). Catalysed by adenylosuccinate synthase: LVC68_10730.
2) N6-(1,2-Dicarboxyethyl)-AMP => AMP. N6-(1,2-Dicarboxyethyl)-AMP <=> Fumarate + AMP (R01083, EC 4.3.2.2). Catalysed by adenylosuccinate lyase: purB.
3) AMP <=> ADP. ATP + AMP <=> 2 ADP (R00127, EC 2.7.4.3). Catalysed by adenylate kinase: adk (LVC68_10380).
4) ADP <=> ATP. ATP + NDP <=> ADP + Nucleoside triphosphate (R00331, EC 2.7.4.6). Catalysed by nucleoside-diphosphate kinase: ndk.

Deoxyribonucleotide biosynthesis, ADP/GDP/CDP/UDP => dATP/dGTP/dCTP/dUTP (module M00053, complete in this genome)
1) ADP => dADP. dADP + Thioredoxin disulfide + H2O <=> Thioredoxin + ADP (R02017, EC 1.17.4.1). Catalysed by ribonucleoside-diphosphate reductase alpha chain: LVC68_02040, LVC68_03215; ribonucleoside-diphosphate reductase beta chain: LVC68_03210.
2) dADP <=> dATP. ATP + dADP <=> ADP + dATP (R01137, EC 2.7.4.6). Catalysed by nucleoside-diphosphate kinase: ndk.
3) New starting compound: GDP => dGDP. dGDP + Thioredoxin disulfide + H2O <=> GDP + Thioredoxin (R02019, EC 1.17.4.1). Catalysed by ribonucleoside-diphosphate reductase alpha chain: LVC68_02040, LVC68_03215; ribonucleoside-diphosphate reductase beta chain: LVC68_03210.
4) dGDP <=> dGTP. ATP + dGDP <=> ADP + dGTP (R01857, EC 2.7.4.6). Catalysed by nucleoside-diphosphate kinase: ndk.
5) New starting compound: CDP => dCDP. dCDP + Thioredoxin disulfide + H2O <=> Thioredoxin + CDP (R02024, EC 1.17.4.1). Catalysed by ribonucleoside-diphosphate reductase alpha chain: LVC68_02040, LVC68_03215; ribonucleoside-diphosphate reductase beta chain: LVC68_03210.
6) dCDP => dCTP. ATP + dCDP <=> ADP + dCTP (R02326, EC 2.7.4.6). Catalysed by nucleoside-diphosphate kinase: ndk.
7) New starting compound: UDP => dUDP. dUDP + Thioredoxin disulfide + H2O <=> Thioredoxin + UDP (R02018, EC 1.17.4.1). Catalysed by ribonucleoside-diphosphate reductase alpha chain: LVC68_02040, LVC68_03215; ribonucleoside-diphosphate reductase beta chain: LVC68_03210.
8) dUDP => dUTP. ATP + dUDP <=> ADP + dUTP (R02331, EC 2.7.4.6). Catalysed by nucleoside-diphosphate kinase: ndk.

Guanine ribonucleotide degradation, GMP => Urate (module M00959, complete in this genome)
1) GMP => Guanosine. GMP + H2O <=> Guanosine + Orthophosphate (R01227, EC 3.1.3.5). Catalysed by 5'-nucleotidase: LVC68_13875; 5'/3'-nucleotidase: surE; 5'-nucleotidase / UDP-sugar diphosphatase: LVC68_13735.
2) Guanosine <=> Guanine. Guanosine + Orthophosphate <=> Guanine + alpha-D-Ribose 1-phosphate (R02147, EC 2.4.2.1). Catalysed by purine-nucleoside/S-methyl-5'-thioadenosine phosphorylase / adenosine deaminase: pgeF; purine/pyrimidine-nucleoside phosphorylase: LVC68_09655.
3) Guanine => Xanthine. Guanine + H2O <=> Xanthine + Ammonia (R01676, EC 3.5.4.3). Catalysed by guanine deaminase: guaD (LVC68_12810).
4) Xanthine => Urate. Reaction R02103 (LVC68_05660, LVC68_05665, xdhA, xdhB, LVC68_05670), as in step 7 of module M00958.

Further reactions
- 5-Hydroxyisourate => 5-Hydroxy-2-oxo-4-ureido-2,5-dihydro-1H-imidazole-5-carboxylate. 5-Hydroxyisourate + H2O <=> 5-Hydroxy-2-oxo-4-ureido-2,5-dihydro-1H-imidazole-5-carboxylate (R06601, EC 3.5.2.17). Catalysed by 5-hydroxyisourate hydrolase: uraH (LVC68_12830).
- (S)-Allantoin <=> Allantoate. (S)-Allantoin + H2O <=> Allantoate (R02425, EC 3.5.2.5). Catalysed by allantoinase: puuE (LVC68_12850).
- D-Ribose 5-phosphate => 5-Phospho-alpha-D-ribose 1-diphosphate. ATP + D-Ribose 5-phosphate <=> AMP + 5-Phospho-alpha-D-ribose 1-diphosphate (R01049, EC 2.7.6.1). Catalysed by ribose-phosphate pyrophosphokinase: LVC68_04320.
- 1-(5'-Phosphoribosyl)-5-amino-4-imidazolecarboxamide <=> 5-Amino-4-imidazolecarboxyamide. 1-(5'-Phosphoribosyl)-5-amino-4-imidazolecarboxamide + Diphosphate <=> 5-Amino-4-imidazolecarboxyamide + 5-Phospho-alpha-D-ribose 1-diphosphate (R04378, EC 2.4.2.7). Catalysed by adenine phosphoribosyltransferase: LVC68_15815.
- AMP => Adenine. AMP + H2O <=> Adenine + D-Ribose 5-phosphate (R00182, EC 3.2.2.4). Catalysed by AMP nucleosidase: LVC68_02370.
- Adenine => Hypoxanthine. Adenine + H2O <=> Hypoxanthine + Ammonia (R01244, EC 3.5.4.2). Catalysed by adenine deaminase: LVC68_05175.
- dAMP <=> dADP. ATP + dAMP <=> ADP + dADP (R01547, EC 2.7.4.3). Catalysed by adenylate kinase: adk.
- dAMP <=> Deoxyadenosine. dAMP + H2O <=> Deoxyadenosine + Orthophosphate (R02088, EC 3.1.3.5). Catalysed by 5'-nucleotidase: LVC68_13875; 5'/3'-nucleotidase: surE; 5'-nucleotidase / UDP-sugar diphosphatase: LVC68_13735.
- Deoxyadenosine => Deoxyinosine. Deoxyadenosine + H2O <=> Deoxyinosine + Ammonia (R02556, EC 3.5.4.4). Catalysed by adenosine deaminase: LVC68_13800.
- AMP <=> Adenine. AMP + Diphosphate <=> Adenine + 5-Phospho-alpha-D-ribose 1-diphosphate (R00190, EC 2.4.2.7). Catalysed by adenine phosphoribosyltransferase: LVC68_15815.
- Adenosine <=> AMP. ATP + Adenosine <=> ADP + AMP (R00185, EC 2.7.1.20). Catalysed by adenosine kinase: LVC68_03200.
- Adenosine <=> Adenine. Adenosine + Orthophosphate <=> Adenine + alpha-D-Ribose 1-phosphate (R01561, EC 2.4.2.1). Catalysed by purine-nucleoside/S-methyl-5'-thioadenosine phosphorylase / adenosine deaminase: pgeF; purine/pyrimidine-nucleoside phosphorylase: LVC68_09655.
- Xanthosine 5'-phosphate => Xanthosine. Xanthosine 5'-phosphate + H2O <=> Xanthosine + Orthophosphate (R02719, EC 3.1.3.5). Catalysed by 5'-nucleotidase: LVC68_13875; 5'/3'-nucleotidase: surE; 5'-nucleotidase / UDP-sugar diphosphatase: LVC68_13735.
- Xanthosine <=> Xanthine. Xanthosine + Orthophosphate <=> Xanthine + alpha-D-Ribose 1-phosphate (R02297, EC 2.4.2.1). Catalysed by purine/pyrimidine-nucleoside phosphorylase: LVC68_09655.
- P1,P4-Bis(5'-adenosyl)tetraphosphate => ADP. P1,P4-Bis(5'-adenosyl)tetraphosphate + H2O <=> 2 ADP (R00125, EC 3.6.1.41). Catalysed by bis(5'-nucleosyl)-tetraphosphatase (symmetrical): LVC68_12765.
- ATP => 3',5'-Cyclic AMP. ATP <=> 3',5'-Cyclic AMP + Diphosphate (R00089, EC 4.6.1.1). Catalysed by adenylate cyclase: LVC68_14375.
- GMP => IMP. IMP + Ammonia + NADP+ <=> GMP + NADPH + H+ (R01134, EC 1.7.1.7). Catalysed by GMP reductase: LVC68_13025.
- dGTP => dGMP. dGTP + H2O <=> dGMP + Diphosphate (R01855, EC 3.6.1.-). Catalysed by XTP/dITP diphosphohydrolase: rdgB (LVC68_04400).
- dGMP <=> Deoxyguanosine. dGMP + H2O <=> Deoxyguanosine + Orthophosphate (R01968, EC 3.1.3.5). Catalysed by 5'-nucleotidase: LVC68_13875; 5'/3'-nucleotidase: surE; 5'-nucleotidase / UDP-sugar diphosphatase: LVC68_13735.
- dGMP <=> dGDP. ATP + dGMP <=> ADP + dGDP (R02090, EC 2.7.4.8). Catalysed by guanylate kinase: gmk.
- N6-Succino-2-amino-2'-deoxyadenylate => dZMP. N6-Succino-2-amino-2'-deoxyadenylate <=> dZMP + Fumarate (R12851, EC 4.3.2.2). Catalysed by adenylosuccinate lyase: purB.
- dZMP => dZDP. dZMP + ATP <=> dZDP + ADP (R12852, EC 2.7.4.8). Catalysed by guanylate kinase: gmk.
- dZDP => dZTP. dZDP + ATP <=> dZTP + ADP (R12853, EC 2.7.4.6). Catalysed by nucleoside-diphosphate kinase: ndk.
- dGTP => Deoxyguanosine. dGTP + H2O <=> Deoxyguanosine + Triphosphate (R01856, EC 3.1.5.1). Catalysed by dGTPase: LVC68_13530.
- GTP => Guanosine 3'-diphosphate 5'-triphosphate. ATP + GTP <=> AMP + Guanosine 3'-diphosphate 5'-triphosphate (R00429, EC 2.7.6.5). Catalysed by GTP pyrophosphokinase: LVC68_09230; GTP diphosphokinase / guanosine-3',5'-bis(diphosphate) 3'-diphosphatase: LVC68_04435.
- Guanosine 3'-diphosphate 5'-triphosphate <=> Guanosine 3',5'-bis(diphosphate). Guanosine 3'-diphosphate 5'-triphosphate + H2O <=> Guanosine 3',5'-bis(diphosphate) + Orthophosphate (R03409, EC 3.6.1.11, 3.6.1.40). Catalysed by exopolyphosphatase / guanosine-5'-triphosphate,3'-diphosphate pyrophosphatase: LVC68_12150.
- Guanosine 3',5'-bis(diphosphate) <=> GDP. Guanosine 3',5'-bis(diphosphate) + H2O <=> GDP + Diphosphate (R00336, EC 3.1.7.2). Catalysed by GTP diphosphokinase / guanosine-3',5'-bis(diphosphate) 3'-diphosphatase: LVC68_04435.
- GTP => 3',5'-Cyclic GMP. GTP <=> 3',5'-Cyclic GMP + Diphosphate (R00434, EC 4.6.1.1). Catalysed by adenylate cyclase: LVC68_14375.
- IDP <=> ITP. ATP + IDP <=> ADP + ITP (R00722, EC 2.7.4.6). Catalysed by nucleoside-diphosphate kinase: ndk.
- ITP => IMP. ITP + H2O <=> IMP + Diphosphate (R00720, EC 3.6.1.66). Catalysed by XTP/dITP diphosphohydrolase: rdgB.
- XTP => Xanthosine 5'-phosphate. XTP + H2O <=> Xanthosine 5'-phosphate + Diphosphate (R02720, EC 3.6.1.66). Catalysed by XTP/dITP diphosphohydrolase: rdgB.
- dIDP <=> dITP. ATP + dIDP <=> ADP + dITP (R03530, EC 2.7.4.6). Catalysed by nucleoside-diphosphate kinase: ndk.
- dITP => 2'-Deoxyinosine 5'-phosphate. dITP + H2O <=> 2'-Deoxyinosine 5'-phosphate + Diphosphate (R03531, EC 3.6.1.66). Catalysed by XTP/dITP diphosphohydrolase: rdgB.
- 3'-AMP => Adenosine. 3'-AMP + H2O <=> Adenosine + Orthophosphate (R01562, EC 3.1.3.6). Catalysed by 5'/3'-nucleotidase: surE.
- Guanosine 3'-phosphate => Guanosine. Guanosine 3'-phosphate + H2O <=> Guanosine + Orthophosphate (R02148, EC 3.1.3.6). Catalysed by 5'/3'-nucleotidase: surE.
- Sulfate => Adenylyl sulfate. ATP + Sulfate <=> Diphosphate + Adenylyl sulfate (R00529, EC 2.7.7.4). Catalysed by sulfate adenylyltransferase subunit 1: LVC68_12335; sulfate adenylyltransferase subunit 2: cysD (LVC68_12330).

Modules complete in this genome
- De novo purine biosynthesis, PRPP + glutamine => IMP (M00048)
- Adenine ribonucleotide biosynthesis, IMP => ADP,ATP (M00049)
- Guanine ribonucleotide biosynthesis, IMP => GDP,GTP (M00050)
- Deoxyribonucleotide biosynthesis, ADP/GDP/CDP/UDP => dATP/dGTP/dCTP/dUTP (M00053)
- PRPP biosynthesis, ribose-5P => PRPP (M00005)
- Guanine ribonucleotide degradation, GMP => Urate (M00959)
- Adenine ribonucleotide degradation, AMP => Urate (M00958)
